# Cell wall organisation > pectin > homogalacturonan > biosynthesis > GAUT1:GAUT7 galacturonosyltransferase heterodimer

Organism: Triticum turgidum
Source: MapMan bin assignment (PLAZA 5.0)

Cell wall organisation > pectin > homogalacturonan > biosynthesis > GAUT1:GAUT7 galacturonosyltransferase heterodimer > component GAUT1 (4):
TRITD4Av1G198770, TRITD4Bv1G008320, TRITD5Av1G182200, TRITD5Bv1G171580

Cell wall organisation > pectin > homogalacturonan > biosynthesis > GAUT1:GAUT7 galacturonosyltransferase heterodimer > component GAUT7 (5):
TRITD2Av1G027590, TRITD4Av1G068180, TRITD4Bv1G107510, TRITD5Av1G109480, TRITD5Bv1G091590

Identifier: 21.3.1.1.1
Parent bin: Cell wall organisation > pectin > homogalacturonan > biosynthesis
Child terms with annotated genes: Cell wall organisation > pectin > homogalacturonan > biosynthesis > GAUT1:GAUT7 galacturonosyltransferase heterodimer > component GAUT1 (4); Cell wall organisation > pectin > homogalacturonan > biosynthesis > GAUT1:GAUT7 galacturonosyltransferase heterodimer > component GAUT7 (5)
